(R)-pantothenate biosynthesis in Corynebacterium pollutisoli

Class: Cofactor biosynthesis. Proteins placed by automatic annotation (unreviewed entries).

Sub-pathway: (R)-pantoate from 3-methyl-2-oxobutanoate
Step 1 of 2: 3-methyl-2-oxobutanoate hydroxymethyltransferase (EC 2.1.2.11). Genes: panB (SAMN06295981_0840, A0A1X7IPS2)
  (6R)-5,10-methylene-5,6,7,8-tetrahydrofolate + 3-methyl-2-oxobutanoate + H2O = 2-dehydropantoate + (6S)-5,6,7,8-tetrahydrofolate [RHEA:11824]
Step 2 of 2: 2-dehydropantoate 2-reductase (EC 1.1.1.169). Genes: SAMN06295981_2109 (A0A1X7K0A2)
  (R)-pantoate + NADP(+) = 2-dehydropantoate + NADPH + H(+) [RHEA:16233]

Sub-pathway: beta-alanine from L-aspartate
Step 1 of 1: aspartate 1-decarboxylase (EC 4.1.1.11). Genes: panD (SAMN06295981_1266, A0A1X7J6I0)
  L-aspartate + H(+) = beta-alanine + CO2 [RHEA:19497]

Sub-pathway: (R)-pantothenate from (R)-pantoate and beta-alanine
Step 1 of 1: pantoate--beta-alanine ligase (AMP-forming) (EC 6.3.2.1). Genes: panC (SAMN06295981_0841, A0A1X7IPS6), SAMN06295981_1229 (A0A1X7J3N8)
  (R)-pantoate + beta-alanine + ATP = (R)-pantothenate + AMP + diphosphate + H(+) [RHEA:10912]
